Organism: Chlorella variabilis. Proteins placed by automatic annotation (unreviewed entries).

Sub-pathway: N-acetyl-alpha-D-glucosamine 1-phosphate from alpha-D-glucosamine 6-phosphate (route I)
Step 1 of 2: glucosamine-phosphate N-acetyltransferase (EC 2.3.1.4). Genes: CHLNCDRAFT_56820 (E1Z6N2)
  D-glucosamine 6-phosphate + acetyl-CoA = N-acetyl-D-glucosamine 6-phosphate + CoA + H(+) [RHEA:10292]

Not placed at a step:
Other members. Genes: CHLNCDRAFT_51018 (E1Z988)

Pathway: UDP-N-acetyl-alpha-D-glucosamine biosynthesis (nucleotide-sugar biosynthesis) in Chlorella variabilis.
